One subsystem of 188915.3 (emmamglass/ProbioticsAndWomensHealth), a genome-scale metabolic model of Mycobacterium engbaekii: 8 reactions and 12 genes.
The model file names no subsystems; reactions are grouped by the subsystem or pathway that their identifiers have in BiGG, VMH, KEGG or MetaCyc, so a group may be only a fragment of its pathway.
Gene identifiers with a prefix, such as mhib:MHIB_33530, appear to be sequence matches in KEGG and can belong to other species.

- (2-Naphthyl)methanol + NAD <-> 2-Naphthaldehyde + NADH + H+ in the cytosol. Alcohol:Nad+ Oxidoreductase (EC 1.1.1.1), encoded by mhib:MHIB_33530 or esi:Exig_1536 or mdu:MDUV_31790 or mhib:MHIB_18460 or mhib:MHIB_30120 or sauo:BV401_09085 or mhas:MHAS_03650 or bts:Btus_1061 or mhib:MHIB_14250 or msm:MSMEG_6616 or mir:OCQ_50400.
- 1-Naphthalenemethanol + NAD <-> 1-Naphthaldehyde + NADH + H+ in the cytosol. 1-Hydroxymethylnaphthalene:Nad+ Oxidoreductase (EC 1.1.1.1), encoded by mhib:MHIB_33530 or esi:Exig_1536 or mdu:MDUV_31790 or mhib:MHIB_18460 or mhib:MHIB_30120 or sauo:BV401_09085 or mhas:MHAS_03650 or bts:Btus_1061 or mhib:MHIB_14250 or msm:MSMEG_6616 or mir:OCQ_50400.
- 2-Methylnaphthalene + NADH + O2 + H+ -> cis-1,2-Dihydroxy-1,2-dihydro-7-methylnaphthalene + NAD in the cytosol. naphthalene,NADH:oxygen oxidoreductase (1,2-hydroxylating) (EC 1.14.12.12), encoded by bana:BARAN1_0305.
- 1-Methylnaphthalene + NADH + O2 + H+ -> cis-1,2-Dihydroxy-1,2-dihydro-8-methylnaphthalene + NAD in the cytosol. naphthalene,NADH:oxygen oxidoreductase (1,2-hydroxylating) (EC 1.14.12.12), encoded by bana:BARAN1_0305.
- NADH + O2 + H+ + (2-Naphthyl)methanol -> cis-1,2-Dihydroxy-1,2-dihydro-7-hydroxymethylnaphthalene + NAD in the cytosol. naphthalene,NADH:oxygen oxidoreductase (1,2-hydroxylating) (EC 1.14.12.12), encoded by bana:BARAN1_0305.
- SALC + NADPH + O2 + H+ -> Gentisate + H2O + NADP in the cytosol. Salicylate,Nadph:Oxygen Oxidoreductase (5-Hydroxylating) (EC 1.14.13.-), encoded by bana:BARAN1_0305.
- NADH + O2 + H+ + SALC -> H2O + NAD + Gentisate in the cytosol. rxn07523 (EC 1.14.13.-, 1.14.13.172), encoded by bana:BARAN1_0305.
- Naphthalene + NADH + O2 + H+ -> cis-1,2-Dihydronaphthalene-1,2-diol + NAD in the cytosol. naphthalene,NADH:oxygen oxidoreductase (1,2-hydroxylating) (EC 1.14.12.12), encoded by bana:BARAN1_0305.

Subsystem: Naphthalene degradation